Organism: Bartonella quintana Toulouse, genome GCF_000046685.1 (Alphaproteobacteria); 1 of 12 orthologous groups of one pathway present.

- TadD, Flp/Tad pilus assembly pilotin TadD, contains TPR repeats (COG5010): BQ_RS01590 (WP_011179115.1, 564 aa)
Not found in this genome: CpaA (COG4960), CpaB (COG3745), CpaC (COG4964), CpaE (COG4963), CpaF (COG4962), Flp (COG3847), RcpB (COG6008), TadB (COG4965), TadC (COG2064), TadE (COG4961), TadF (COG6007)

Pathway or system: Flp/Tad pili.
